Pyruvate fermentation in Brenneria corticis

Class: Fermentation. Proteins placed by automatic annotation (unreviewed entries).

Sub-pathway: formate from pyruvate
Step 1 of 1: formate C-acetyltransferase (EC 2.3.1.54). Genes: pflB (DDT56_07225, A0A2U1U6N6)
  formate + acetyl-CoA = pyruvate + CoA [RHEA:11844]
